Organism: Citrus sinensis
Source: PlantRegMap
Method: promoter scan with the factor's binding motif, no further support

Genes with the motif in their promoter (122):
orange1.1g017862m.g orange1.1g046684m.g orange1.1g034187m.g orange1.1g017256m.g orange1.1g008637m.g orange1.1g014795m.g orange1.1g041172m.g orange1.1g041285m.g orange1.1g043597m.g orange1.1g018791m.g orange1.1g032804m.g orange1.1g005003m.g orange1.1g006641m.g orange1.1g043929m.g orange1.1g005031m.g orange1.1g010024m.g orange1.1g035305m.g orange1.1g044091m.g orange1.1g004919m.g orange1.1g010868m.g orange1.1g040360m.g orange1.1g007928m.g orange1.1g013118m.g orange1.1g013278m.g orange1.1g038180m.g
orange1.1g028955m.g orange1.1g004129m.g orange1.1g038005m.g orange1.1g000815m.g orange1.1g018517m.g orange1.1g008290m.g orange1.1g041011m.g orange1.1g040253m.g orange1.1g013181m.g orange1.1g035679m.g orange1.1g048209m.g orange1.1g011877m.g orange1.1g011711m.g orange1.1g012750m.g orange1.1g038048m.g orange1.1g026841m.g orange1.1g010748m.g orange1.1g045379m.g orange1.1g025287m.g orange1.1g028369m.g orange1.1g040032m.g orange1.1g035362m.g orange1.1g011642m.g orange1.1g005105m.g orange1.1g037256m.g
orange1.1g046380m.g orange1.1g040112m.g orange1.1g013165m.g orange1.1g036472m.g orange1.1g016359m.g orange1.1g013973m.g orange1.1g006131m.g orange1.1g013239m.g orange1.1g031680m.g orange1.1g018218m.g orange1.1g031898m.g orange1.1g014598m.g orange1.1g025092m.g orange1.1g010062m.g orange1.1g042209m.g orange1.1g020473m.g orange1.1g012298m.g orange1.1g036308m.g orange1.1g019125m.g orange1.1g003663m.g orange1.1g000262m.g orange1.1g046141m.g orange1.1g022834m.g orange1.1g035451m.g orange1.1g004687m.g
orange1.1g026861m.g orange1.1g031759m.g orange1.1g046430m.g orange1.1g012672m.g orange1.1g040993m.g orange1.1g041100m.g orange1.1g028060m.g orange1.1g028130m.g orange1.1g040220m.g orange1.1g006022m.g orange1.1g040619m.g orange1.1g033905m.g orange1.1g032600m.g orange1.1g037743m.g orange1.1g029885m.g orange1.1g039237m.g orange1.1g019747m.g orange1.1g003567m.g orange1.1g021656m.g orange1.1g045475m.g orange1.1g000969m.g orange1.1g047712m.g orange1.1g044678m.g orange1.1g014251m.g orange1.1g034361m.g
orange1.1g048103m.g orange1.1g027531m.g orange1.1g029360m.g orange1.1g011721m.g orange1.1g010845m.g orange1.1g048791m.g orange1.1g019760m.g orange1.1g041545m.g orange1.1g040308m.g orange1.1g044679m.g orange1.1g035597m.g orange1.1g029378m.g orange1.1g041279m.g orange1.1g027908m.g orange1.1g031697m.g orange1.1g019165m.g orange1.1g013076m.g orange1.1g025410m.g orange1.1g038087m.g orange1.1g044474m.g orange1.1g035667m.g orange1.1g028872m.g

Regulon: orange1.1g005651m.g targets
